Pyridoxal 5'-phosphate salvage in Phascolarctos cinereus

Class: Cofactor metabolism. Proteins placed by automatic annotation (unreviewed entries).

Sub-pathway: pyridoxal 5'-phosphate from pyridoxal
Step 1 of 1: pyridoxal kinase (EC 2.7.1.35). Genes: PDXK (A0A6P5J5E7)
  pyridoxal + ATP = pyridoxal 5'-phosphate + ADP + H(+) [RHEA:10224]
  pyridoxine + ATP = pyridoxine 5'-phosphate + ADP + H(+) [RHEA:25108]
  pyridoxamine + ATP = pyridoxamine 5'-phosphate + ADP + H(+) [RHEA:25104]

Sub-pathway: pyridoxal 5'-phosphate from pyridoxine 5'-phosphate
Step 1 of 1: pyridoxal 5'-phosphate synthase (EC 1.4.3.5). Genes: PNPO (A0A6P5L6D5)
  pyridoxine 5'-phosphate + O2 = pyridoxal 5'-phosphate + H2O2 [RHEA:15149]
  pyridoxamine 5'-phosphate + O2 + H2O = pyridoxal 5'-phosphate + H2O2 + NH4(+) [RHEA:15817]
